One subsystem of AGORA2 Proteus penneri ATCC 35198, a genome-scale metabolic model of Proteus penneri ATCC 35198, version 2.01: 3 reactions and 5 genes.
Reactions are grouped by the subsystem they have in other AGORA2 strains.

- 2 H+ + 2 superoxide => Hydrogen peroxide + O2 in the cytoplasm. Superoxide Dismutase (EC 1.15.1.1), encoded by g.1703.peg.859 or g.1703.peg.3772 or g.1703.peg.3465.
- Hydrogen peroxide + Reduced thioredoxin => 2 H2O + Oxidized thioredoxin in the cytoplasm. hydrogen peroxide reductase (thioredoxin) (EC 1.11.1.7), encoded by g.1703.peg.2092.
- 2 Hydrogen peroxide => 2 H2O + O2 in the cytoplasm. Hydrogen-Peroxide:Hydrogen-Peroxide Oxidoreductase Ec:1.11.1.6, encoded by g.1703.peg.2712 or g.1703.peg.2712.

Subsystem: ROS detoxification